Valine, leucine, and isoleucine metabolism in Coprococcus comes ERR1022427
Subsystem of AGORA2 Coprococcus comes ERR1022427, a genome-scale metabolic model of Coprococcus comes ERR1022427, version 2.01. It holds 23 reactions and 20 genes.

- (R)-2,3-Dihydroxy-3-methylpentanoate + Nicotinamide adenine dinucleotide phosphate ⇌ (R)-3-Hydroxy-3-methyl-2-oxopentanoate + proton + Nicotinamide adenine dinucleotide phosphate - reduced in the cytosol. (R)-2,3-Dihydroxy-3-methylpentanoate:NADP+ oxidoreductase (EC 1.1.1.86), encoded by ERR1022427.contigs.RAST.CDS.870.
- (S)-2-Aceto-2-hydroxybutanoate ⇌ (R)-3-Hydroxy-3-methyl-2-oxopentanoate in the cytosol. (S)-2-Aceto-2-hydroxybutanoate isomerase (EC 1.1.1.86, 5.4.99.3), encoded by ERR1022427.contigs.RAST.CDS.870.
- 2 isobutyryl-CoA(4-) + O2 → 2 2-Methylprop-2-enoyl-CoA + 2 Water in the cytosol. acyl-CoA dehydrogenase (Isobutiryl-CoA) (EC 1.3.8.1), encoded by ERR1022427.contigs.RAST.CDS.3260.
- (R)-2,3-Dihydroxy-3-methylbutanoate → 3-methyl-2-oxobutanoate + Water in the cytosol. dihydroxy-acid dehydratase (2,3-dihydroxy-3-methylbutanoate) (EC 4.2.1.9), encoded by ERR1022427.contigs.RAST.CDS.290 or ERR1022427.contigs.RAST.CDS.1353.
- 3-Carboxy-3-hydroxy-4-methylpentanoate + Coenzyme A + proton ⇌ 3-methyl-2-oxobutanoate + Acetyl-CoA + Water in the cytosol. 3-methyl-2-oxobutanoate synthase (EC 2.3.3.13, 4.1.3.12), encoded by ERR1022427.contigs.RAST.CDS.1691 or ERR1022427.contigs.RAST.CDS.2439 or ERR1022427.contigs.RAST.CDS.270.
- 2-Oxoglutarate + L-valine ⇌ 3-methyl-2-oxobutanoate + L-glutamate in the cytosol. Valine Transaminase (EC 2.6.1.42, 2.6.1.6), encoded by ERR1022427.contigs.RAST.CDS.1192.
- 2-Oxoglutarate + L-isoleucine ⇌ 3-methyl-2-oxopentanoate + L-glutamate in the cytosol. Isoleucine Transaminase (EC 2.6.1.42), encoded by ERR1022427.contigs.RAST.CDS.1192.
- 3-methyl-2-oxopentanoate + Coenzyme A + Nicotinamide adenine dinucleotide → 2-methylbutanoyl-CoA(4-) + Carbon dioxide + Nicotinamide adenine dinucleotide - reduced in the cytosol. 2-oxoisovalerate dehydrogenase (acylating; 3-methyl-2-oxopentanoate) (EC 1.2.1.25), no gene assigned.
- 2 2-methylbutanoyl-CoA(4-) + O2 → 2 2-methylcrotonoyl-CoA(4-) + 2 Water in the cytosol. (S)-2-methylbutanoyl-CoA:oxygen 2,3-oxidoreductase (EC 1.3.8.1), encoded by ERR1022427.contigs.RAST.CDS.3260.
- 2-Oxoglutarate + L-leucine ⇌ 4-methyl-2-oxopentanoate + L-glutamate in the cytosol. Leucine Transaminase (EC 2.6.1.42, 2.6.1.6, 2.6.1.67), encoded by ERR1022427.contigs.RAST.CDS.1192.
- 4-methyl-2-oxopentanoate + Coenzyme A + Nicotinamide adenine dinucleotide ⇌ Carbon dioxide + Isovaleryl-CoA + Nicotinamide adenine dinucleotide - reduced in the cytosol. 2-oxoisovalerate dehydrogenase (acylating; 4-methyl-2-oxopentaoate) (EC 1.2.1.25), no gene assigned.
- (R)-2,3-Dihydroxy-3-methylpentanoate → 3-methyl-2-oxopentanoate + Water in the cytosol. Dihydroxy-acid dehydratase (2,3-dihydroxy-3-methylpentanoate) (EC 4.2.1.9), encoded by ERR1022427.contigs.RAST.CDS.1353 or ERR1022427.contigs.RAST.CDS.290.
- 3-hydroxy-2-methylpropanoate + Nicotinamide adenine dinucleotide → 2-methyl-3-oxopropanoate + proton + Nicotinamide adenine dinucleotide - reduced in the cytosol. 3 hydroxyisobutyrate dehydrogenase (EC 1.1.1.31), encoded by ERR1022427.contigs.RAST.CDS.3261.
- 3-Carboxy-2-hydroxy-4-methylpentanoate + Nicotinamide adenine dinucleotide ⇌ 3-Carboxy-4-methyl-2-oxopentanoate + proton + Nicotinamide adenine dinucleotide - reduced in the cytosol. 3-isopropylmalate dehydrogenase (EC 1.1.1.85), encoded by ERR1022427.contigs.RAST.CDS.1352.
- 3-Carboxy-2-hydroxy-4-methylpentanoate ⇌ 2-Isopropylmaleate + Water in the cytosol. 3-isopropylmalate dehydratase (EC 4.2.1.33), encoded by (ERR1022427.contigs.RAST.CDS.3440 or ERR1022427.contigs.RAST.CDS.3438) or (ERR1022427.contigs.RAST.CDS.3437 or ERR1022427.contigs.RAST.CDS.3439) or ((ERR1022427.contigs.RAST.CDS.3437 or ERR1022427.contigs.RAST.CDS.3439) and (ERR1022427.contigs.RAST.CDS.3438 or ERR1022427.contigs.RAST.CDS.3440)).
- 2-Isopropylmaleate + Water ⇌ 3-Carboxy-3-hydroxy-4-methylpentanoate in the cytosol. 2-isopropylmalate hydratase (EC 4.2.1.33), encoded by (ERR1022427.contigs.RAST.CDS.3438 or ERR1022427.contigs.RAST.CDS.3440) or (ERR1022427.contigs.RAST.CDS.3437 or ERR1022427.contigs.RAST.CDS.3439) or ((ERR1022427.contigs.RAST.CDS.3438 or ERR1022427.contigs.RAST.CDS.3440) and (ERR1022427.contigs.RAST.CDS.3439 or ERR1022427.contigs.RAST.CDS.3437)).
- (R)-2,3-Dihydroxy-3-methylbutanoate + Nicotinamide adenine dinucleotide phosphate ⇌ (S)-2-Acetolactate + proton + Nicotinamide adenine dinucleotide phosphate - reduced in the cytosol. ketol-acid reductoisomerase (2,3-dihydroxy-3-methylbutanoate) (EC 1.1.1.86), encoded by ERR1022427.contigs.RAST.CDS.870.
- (S)-2-Acetolactate + Thiamine diphosphate ⇌ Hydroxy ethyl Thiamin diphosphate + Pyruvate in the cytosol. 2-Acetolactate pyruvate-lyase (carboxylating) (EC 2.2.1.6), encoded by (ERR1022427.contigs.RAST.CDS.869 or ERR1022427.contigs.RAST.CDS.1193) and (ERR1022427.contigs.RAST.CDS.1194 or ERR1022427.contigs.RAST.CDS.1354).
- 2-Oxobutanoate + Hydroxy ethyl Thiamin diphosphate ⇌ (S)-2-Aceto-2-hydroxybutanoate + Thiamine diphosphate in the cytosol. (S)-2-Aceto-2-hydroxybutanoate pyruvate-lyase (carboxylating) (EC 2.2.1.6), encoded by (ERR1022427.contigs.RAST.CDS.1194 or ERR1022427.contigs.RAST.CDS.1354) and (ERR1022427.contigs.RAST.CDS.869 or ERR1022427.contigs.RAST.CDS.1193).
- proton + Pyruvate + Thiamine diphosphate → Carbon dioxide + Hydroxy ethyl Thiamin diphosphate in the cytosol. pyruvatethiamin diphosphate acetaldehydetransferase (EC 2.2.1.6), encoded by (ERR1022427.contigs.RAST.CDS.1193 or ERR1022427.contigs.RAST.CDS.869) and (ERR1022427.contigs.RAST.CDS.1194 or ERR1022427.contigs.RAST.CDS.1354).
- (S)-2-Acetolactate ⇌ 2-Oxo-3-hydroxyisovalerate in the cytosol. (S)-2-Acetolactate isomerase (EC 5.4.99.3, 1.1.1.86), encoded by ERR1022427.contigs.RAST.CDS.870.
- (R)-2,3-Dihydroxy-3-methylbutanoate + Nicotinamide adenine dinucleotide phosphate ⇌ 2-Oxo-3-hydroxyisovalerate + proton + Nicotinamide adenine dinucleotide phosphate - reduced in the cytosol. ketol-acid reductoisomerase (2,3-dihydroxy-3-methylbutanoate) (EC 1.1.1.86), encoded by ERR1022427.contigs.RAST.CDS.870.
- 2-methylacetoacetyl-CoA(4-) + Coenzyme A → Acetyl-CoA + Propanoyl-CoA in the cytosol. 2-Methylacetyl-CoA thiolase (EC 2.3.1.16), encoded by ERR1022427.contigs.RAST.CDS.3266 or ERR1022427.contigs.RAST.CDS.3263.